Pathway: Phenylalanine, tyrosine and tryptophan biosynthesis - Desulfatibacillum aliphaticivorans
KEGG pathway dal00400
Organism: Desulfatibacillum aliphaticivorans (Prokaryotes > Bacteria > Thermodesulfobacteriota > Desulfatibacillum)
The steps and any description are KEGG's general ones. This genome's genes are matched to them by orthology.
Class: Metabolism > Amino acid metabolism

Shikimate pathway, phosphoenolpyruvate + erythrose-4P => chorismate (module M00022, complete in this genome)
1. Phosphoenolpyruvate + D-Erythrose 4-phosphate => 2-Dehydro-3-deoxy-D-arabino-heptonate 7-phosphate. Phosphoenolpyruvate + D-Erythrose 4-phosphate + H2O <=> 2-Dehydro-3-deoxy-D-arabino-heptonate 7-phosphate + Orthophosphate (R01826, EC 2.5.1.54). Catalysed by 3-deoxy-7-phosphoheptulonate synthase: Dalk_1440, Dalk_1672.
2. 2-Dehydro-3-deoxy-D-arabino-heptonate 7-phosphate => 3-Dehydroquinate. 2-Dehydro-3-deoxy-D-arabino-heptonate 7-phosphate <=> 3-Dehydroquinate + Orthophosphate (R03083, EC 4.2.3.4). Catalysed by 3-dehydroquinate synthase: Dalk_1432.
3. 3-Dehydroquinate <=> 3-Dehydroshikimate. 3-Dehydroquinate <=> 3-Dehydroshikimate + H2O (R03084, EC 4.2.1.10). Catalysed by 3-dehydroquinate dehydratase II: Dalk_0557.
4. 3-Dehydroshikimate <=> Shikimate. Shikimate + NADP+ <=> 3-Dehydroshikimate + NADPH + H+ (R02413, EC 1.1.1.25). Catalysed by shikimate dehydrogenase: Dalk_1761.
5. Shikimate => Shikimate 3-phosphate. ATP + Shikimate <=> ADP + Shikimate 3-phosphate (R02412, EC 2.7.1.71). Catalysed by shikimate kinase: Dalk_1763, Dalk_3938.
6. Shikimate 3-phosphate <=> 5-O-(1-Carboxyvinyl)-3-phosphoshikimate. Phosphoenolpyruvate + Shikimate 3-phosphate <=> Orthophosphate + 5-O-(1-Carboxyvinyl)-3-phosphoshikimate (R03460, EC 2.5.1.19). Catalysed by 3-phosphoshikimate 1-carboxyvinyltransferase: Dalk_1762.
7. 5-O-(1-Carboxyvinyl)-3-phosphoshikimate => Chorismate. 5-O-(1-Carboxyvinyl)-3-phosphoshikimate <=> Chorismate + Orthophosphate (R01714, EC 4.2.3.5). Catalysed by chorismate synthase: Dalk_1764.

Tryptophan biosynthesis, chorismate => tryptophan (module M00023, complete in this genome)
1. Chorismate => Anthranilate. Chorismate + Ammonia <=> Anthranilate + Pyruvate + H2O (R00985, EC 4.1.3.27). Catalysed by anthranilate synthase component I: Dalk_1439; anthranilate synthase component II: Dalk_1438. Alternatively: Chorismate + L-Glutamine <=> Anthranilate + Pyruvate + L-Glutamate (R00986, EC 4.1.3.27). Catalysed by anthranilate synthase component I: Dalk_1439; anthranilate synthase component II: Dalk_1438.
2. Anthranilate <=> N-(5-Phospho-D-ribosyl)anthranilate. N-(5-Phospho-D-ribosyl)anthranilate + Diphosphate <=> Anthranilate + 5-Phospho-alpha-D-ribose 1-diphosphate (R01073, EC 2.4.2.18). Catalysed by anthranilate phosphoribosyltransferase: Dalk_1437.
3. N-(5-Phospho-D-ribosyl)anthranilate <=> 1-(2-Carboxyphenylamino)-1-deoxy-D-ribulose 5-phosphate (R03509, EC 5.3.1.24). Catalysed by phosphoribosylanthranilate isomerase: Dalk_0118, Dalk_1435.
4. 1-(2-Carboxyphenylamino)-1-deoxy-D-ribulose 5-phosphate <=> Indoleglycerol phosphate. 1-(2-Carboxyphenylamino)-1-deoxy-D-ribulose 5-phosphate <=> Indoleglycerol phosphate + CO2 + H2O (R03508, EC 4.1.1.48). Catalysed by indole-3-glycerol phosphate synthase: Dalk_1436.
5. Indoleglycerol phosphate <=> L-Tryptophan. L-Serine + Indoleglycerol phosphate <=> L-Tryptophan + D-Glyceraldehyde 3-phosphate + H2O (R02722, EC 4.2.1.20). Catalysed by tryptophan synthase alpha chain: Dalk_1433; tryptophan synthase beta chain: Dalk_1434; tryptophan synthase beta chain: Dalk_3962.

Tyrosine biosynthesis, chorismate => HPP => tyrosine (module M00025, partly present)
1. Chorismate <=> Prephenate (R01715, EC 5.4.99.5). Catalysed by chorismate mutase / prephenate dehydratase: Dalk_1760.
2. Prephenate <=> 3-(4-Hydroxyphenyl)pyruvate. Prephenate + NAD+ <=> 3-(4-Hydroxyphenyl)pyruvate + CO2 + NADH + H+ (R01728, EC 1.3.1.12). Catalysed by prephenate dehydrogenase: Dalk_1765.
3. 3-(4-Hydroxyphenyl)pyruvate <=> L-Tyrosine. L-Tyrosine + 2-Oxoglutarate <=> 3-(4-Hydroxyphenyl)pyruvate + L-Glutamate (R00734, EC 2.6.1.1, 2.6.1.9). Catalysed by aspartate aminotransferase: Dalk_3370; histidinol-phosphate aminotransferase: Dalk_0177, Dalk_0935; aspartate aminotransferase: Dalk_0567.

Further reactions
Prephenate => Phenylpyruvate. Prephenate <=> Phenylpyruvate + H2O + CO2 (R01373, EC 4.2.1.51). Catalysed by chorismate mutase / prephenate dehydratase: Dalk_1760.
Phenylpyruvate <=> L-Phenylalanine. L-Phenylalanine + 2-Oxoglutarate <=> Phenylpyruvate + L-Glutamate (R00694, EC 2.6.1.1, 2.6.1.9). Catalysed by aspartate aminotransferase: Dalk_3370; histidinol-phosphate aminotransferase: Dalk_0177, Dalk_0935; aspartate aminotransferase: Dalk_0567.
L-Arogenate => L-Phenylalanine. L-Arogenate <=> L-Phenylalanine + H2O + CO2 (R00691, EC 4.2.1.51). Catalysed by chorismate mutase / prephenate dehydratase: Dalk_1760.
Indoleglycerol phosphate <=> Indole. Indoleglycerol phosphate <=> Indole + D-Glyceraldehyde 3-phosphate (R02340, EC 4.2.1.20). Catalysed by tryptophan synthase alpha chain: Dalk_1433; tryptophan synthase beta chain: Dalk_1434; tryptophan synthase beta chain: Dalk_3962.
Indole => L-Tryptophan. L-Serine + Indole <=> L-Tryptophan + H2O (R00674, EC 4.2.1.20). Catalysed by tryptophan synthase alpha chain: Dalk_1433; tryptophan synthase beta chain: Dalk_1434; tryptophan synthase beta chain: Dalk_3962.
6-Deoxy-5-ketofructose 1-phosphate + L-Aspartate 4-semialdehyde => 2-Amino-3,7-dideoxy-D-threo-hept-6-ulosonic acid. L-Aspartate 4-semialdehyde + 6-Deoxy-5-ketofructose 1-phosphate <=> 2-Amino-3,7-dideoxy-D-threo-hept-6-ulosonic acid + Hydroxypyruvaldehyde phosphate (R08568, EC 2.2.1.10). Catalysed by fructose-bisphosphate aldolase / 2-amino-3,7-dideoxy-D-threo-hept-6-ulosonate synthase: Dalk_1758, Dalk_5262.

Modules complete in this genome
Shikimate pathway, phosphoenolpyruvate + erythrose-4P => chorismate (M00022)
Tryptophan biosynthesis, chorismate => tryptophan (M00023)
